Gluconeogenesis in Candidatus Palibaumannia cicadellinicola

Class: Carbohydrate biosynthesis. Proteins placed by automatic annotation (unreviewed entries).

Member: glucose-6-phosphate isomerase (EC 5.3.1.9). Genes: pgi (AB162_011, A0A0K2BKB8)
  alpha-D-glucose 6-phosphate = beta-D-fructose 6-phosphate [RHEA:11816]
Member: triose-phosphate isomerase (EC 5.3.1.1). Genes: tpiA (AB162_147, A0A0K2BKB1)
  D-glyceraldehyde 3-phosphate = dihydroxyacetone phosphate [RHEA:18585]
Member: phosphoenolpyruvate carboxykinase (ATP) (EC 4.1.1.49). Genes: pck (AB162_012, A0A0K2BJY7)
  oxaloacetate + ATP = phosphoenolpyruvate + ADP + CO2 [RHEA:18617]
